A KEGG organism pathway
Organism: Candidatus Profftia tarda (Prokaryotes > Bacteria > Enterobacteria > Profftia)
The steps and any description are KEGG's general ones. This genome's genes are matched to them by orthology.
Only part of this genome's gene assignments is listed here.

## Reactions
- L-Glutamate => L-Glutamyl 5-phosphate. ATP + L-Glutamate <=> ADP + L-Glutamyl 5-phosphate (R00239, EC 2.7.2.11). Catalysed by glutamate 5-kinase: proB (PROFFT_A_00130).
- L-Glutamyl 5-phosphate => L-Glutamate 5-semialdehyde. L-Glutamate 5-semialdehyde + Orthophosphate + NADP+ <=> L-Glutamyl 5-phosphate + NADPH + H+ (R03313, EC 1.2.1.41). Catalysed by glutamate-5-semialdehyde dehydrogenase: proA (PROFFT_A_00140).

Name of this pathway: Carbapenem biosynthesis - Candidatus Profftia tarda
KEGG pathway ptf00332
Class: Metabolism > Biosynthesis of other secondary metabolites

Carbapenems are broad-spectrum beta-lactam antibiotics, which are often considered as the antibiotics of last resort. A naturally occurring carbapenem, thienamycin, was first discovered in Streptomyces cattleya. This diagram shows how a simple carbapenem, carbapenem-3-carboxylate, is synthesized from malonyl-CoA and pyrroline-5-carboxylate. For structurally complex carbapenems, such as thienamycin, olivanic acid, epi-thienamycin and carbapenems of the OA-6129 group, uncertainty remains about the mechanism and timing for the inversion of the C-5 carbapenam bridgehead, the desaturation of the C-2/C-3 bond and the attachment of the C-2 and C-6 side chains.
